Receptor: epha7
Organism: Danio rerio

Ligands in cell-cell communication lists:
1. efna1b: listed by ConnectomeDB2025; inferred from the human pair; PMID 22568954, 15777695
2. efna2a: listed by ConnectomeDB2025; inferred from the human pair; PMID 10366629, 22568954, 15777695
3. efna3b: listed by ConnectomeDB2025; inferred from the human pair; PMID 10366629, 22568954, 15777695
4. efna4: listed by ConnectomeDB2025; inferred from the human pair; PMID 22568954, 8755474, 15777695, 33436772
5. efna5b (Ephrin-A5b): listed by ConnectomeDB2025; inferred from the human pair; PMID 10366629, 22568954, 15777695